L-proline biosynthesis in Rhodothermus marinus DSM 4252

Class: Amino-acid biosynthesis. Proteins placed by automatic annotation (unreviewed entries).

Sub-pathway: L-proline from L-glutamate 5-semialdehyde
Step 1 of 1: pyrroline-5-carboxylate reductase (EC 1.5.1.2). Genes: proC (Rmar_1570, D0MIZ9)
  L-proline + NAD(+) = (S)-1-pyrroline-5-carboxylate + NADH + 2 H(+) [RHEA:14105]
  L-proline + NADP(+) = (S)-1-pyrroline-5-carboxylate + NADPH + 2 H(+) [RHEA:14109]
